Organism: Chenopodium quinoa
Source: MapMan bin assignment (MapMan store resource 546)

Genes assigned to this bin (2):
- aur62010900-ra
- aur62021427-ra

MapMan bin: Vesicle trafficking > multi-pathway trafficking regulation > vesicle tethering > Golgin-mediated tethering > golgin (GC1)
Identifier: 22.5.2.10.3
Parent bin: Vesicle trafficking > multi-pathway trafficking regulation > vesicle tethering > Golgin-mediated tethering
